Porphyrin metabolism - Halobacterium salinarum NRC-1
KEGG pathway hal00860
Organism: Halobacterium salinarum NRC-1 (Prokaryotes > Archaea > Methanobacteriota > Halobacterium)
Derived from the reference map by orthology, which does not show that the pathway is active here.
Class: Metabolism > Metabolism of cofactors and vitamins

Cobalamin biosynthesis, anaerobic, uroporphyrinogen III => sirohydrochlorin => cobyrinate a,c-diamide (module M00924, partly present):
Step 1: Uroporphyrinogen III => Precorrin 2. 2 S-Adenosyl-L-methionine + Uroporphyrinogen III <=> 2 S-Adenosyl-L-homocysteine + Precorrin 2 (R03194, EC 2.1.1.107). Catalysed by uroporphyrin-III C-methyltransferase: uroM (VNG_2331G).
Step 2: Precorrin 2 => Sirohydrochlorin. Precorrin 2 + NAD+ <=> Sirohydrochlorin + NADH + H+ (R03947, EC 1.3.1.76). Catalysed by precorrin-2 dehydrogenase: VNG_1775C.
Step 3: Sirohydrochlorin => Cobalt-sirohydrochlorin. Sirohydrochlorin + Cobalt ion <=> Cobalt-sirohydrochlorin + 2 H+ (R05807, EC 4.99.1.3). Catalysed by sirohydrochlorin cobaltochelatase: VNG_1093C, VNG_1561C.
Step 4: Cobalt-sirohydrochlorin => Cobalt-factor III. Cobalt-sirohydrochlorin + S-Adenosyl-L-methionine <=> Cobalt-factor III + S-Adenosyl-L-homocysteine (R05808, EC 2.1.1.151). Catalysed by precorrin-2/cobalt-factor-2 C20-methyltransferase: cbiL (VNG_1551G).
Step 5: Cobalt-factor III => Cobalt-precorrin 4. S-Adenosyl-L-methionine + Cobalt-factor III + Reduced acceptor <=> S-Adenosyl-L-homocysteine + Cobalt-precorrin 4 + Acceptor (R11580, EC 2.1.1.272). Catalysed by precorrin-3B C17-methyltransferase / cobalt-factor III methyltransferase: cobH (VNG_1555G), cbiH (VNG_1557G).
Step 6: Cobalt-precorrin 4 => Cobalt-precorrin 5A. Cobalt-precorrin 4 + S-Adenosyl-L-methionine <=> Cobalt-precorrin 5A + S-Adenosyl-L-homocysteine (R05810, EC 2.1.1.271). Catalysed by precorrin-4/cobalt-precorrin-4 C11-methyltransferase: cbiF (VNG_1553G).
Step 7: Cobalt-precorrin 5A => Cobalt-precorrin 5B. Cobalt-precorrin 5A + H2O <=> Cobalt-precorrin 5B + Acetaldehyde (R07772, EC 3.7.1.12). Catalysed by cobalt-precorrin 5A hydrolase: cbiG (VNG_1554G).
Step 8: Cobalt-precorrin 5B => Cobalt-precorrin 6. Reaction R07773. No gene is listed for this step.
Step 9: Cobalt-precorrin 6 => Cobalt-dihydro-precorrin 6. Reaction R05812. No gene is listed for this step.
Step 10: Cobalt-dihydro-precorrin 6 => Cobalt-precorrin 7. Cobalt-dihydro-precorrin 6 + S-Adenosyl-L-methionine <=> Cobalt-precorrin 7 + S-Adenosyl-L-homocysteine + CO2 (R07774, EC 2.1.1.196). Catalysed by cobalt-precorrin-6B (C15)-methyltransferase: cbiT (VNG_1550G).
Step 11: Cobalt-precorrin 7 => Cobalt-precorrin 8. Cobalt-precorrin 7 + S-Adenosyl-L-methionine <=> Cobalt-precorrin 8 + S-Adenosyl-L-homocysteine (R07775, EC 2.1.1.289). Catalysed by cobalt-precorrin-7 (C5)-methyltransferase: cbiJ (VNG_1568G).
Step 12: Cobalt-precorrin 8 <=> Cobyrinate (R05814, EC 5.4.99.60). Catalysed by precorrin-8X/cobalt-precorrin-8 methylmutase: cbiC (VNG_1567G).
Step 13: Cobyrinate => Cob(II)yrinate a,c diamide. Cobyrinate + 2 L-Glutamine + 2 ATP + 2 H2O <=> Cob(II)yrinate a,c diamide + 2 L-Glutamate + 2 ADP + 2 Orthophosphate (R05815, EC 6.3.5.11). Catalysed by cobyrinic acid a,c-diamide synthase: cbiA (VNG_1573G).

Siroheme biosynthesis, glutamyl-tRNA => siroheme (module M00846, partly present):
Step 1: L-Glutamyl-tRNA(Glu) => (S)-4-Amino-5-oxopentanoate. L-Glutamyl-tRNA(Glu) + NADPH + H+ <=> (S)-4-Amino-5-oxopentanoate + tRNA(Glu) + NADP+ (R04109, EC 1.2.1.70). Catalysed by glutamyl-tRNA reductase: hemA (VNG_1774G).
Step 2: (S)-4-Amino-5-oxopentanoate => 5-Aminolevulinate. 5-Aminolevulinate <=> (S)-4-Amino-5-oxopentanoate (R02272, EC 5.4.3.8). Catalysed by glutamate-1-semialdehyde 2,1-aminomutase: hemL (VNG_2326G).
Step 3: 5-Aminolevulinate => Porphobilinogen. 2 5-Aminolevulinate <=> Porphobilinogen + 2 H2O (R00036, EC 4.2.1.24). Catalysed by porphobilinogen synthase: hem2 (VNG_2322G).
Step 4: Porphobilinogen => Hydroxymethylbilane. 4 Porphobilinogen + H2O <=> Hydroxymethylbilane + 4 Ammonia (R00084, EC 2.5.1.61). Catalysed by hydroxymethylbilane synthase: hem3 (VNG_2330G).
Step 5: Hydroxymethylbilane => Uroporphyrinogen III. Hydroxymethylbilane <=> Uroporphyrinogen III + H2O (R03165, EC 4.2.1.75). Catalysed by uroporphyrinogen-III synthase: cysG (VNG_2332G).
Step 6: Uroporphyrinogen III => Precorrin 2. Reaction R03194 (uroM), as in step 1 of module M00924.
Step 7: Precorrin 2 => Sirohydrochlorin. Reaction R03947 (VNG_1775C), as in step 2 of module M00924.
Step 8: Sirohydrochlorin => Siroheme. Reaction R02864. No gene is listed for this step.

Cobalamin biosynthesis, aerobic, uroporphyrinogen III => precorrin 2 => cobyrinate a,c-diamide (module M00925, partly present):
Step 1: Uroporphyrinogen III => Precorrin 2. Reaction R03194 (uroM), as in step 1 of module M00924.
Step 2: Precorrin 2 => Precorrin 3A. S-Adenosyl-L-methionine + Precorrin 2 <=> S-Adenosyl-L-homocysteine + Precorrin 3A + H+ (R03948, EC 2.1.1.130). Catalysed by precorrin-2/cobalt-factor-2 C20-methyltransferase: cbiL.
Step 3: Precorrin 3A => Precorrin 3B. Reaction R05217. No gene is listed for this step.
Step 4: Precorrin 3B => Precorrin 4. S-Adenosyl-L-methionine + Precorrin 3B <=> S-Adenosyl-L-homocysteine + Precorrin 4 (R05180, EC 2.1.1.131). Catalysed by precorrin-3B C17-methyltransferase / cobalt-factor III methyltransferase: cobH, cbiH.
Step 5: Precorrin 4 => Precorrin 5. S-Adenosyl-L-methionine + Precorrin 4 <=> S-Adenosyl-L-homocysteine + Precorrin 5 (R05181, EC 2.1.1.133). Catalysed by precorrin-4/cobalt-precorrin-4 C11-methyltransferase: cbiF.
Step 6: Precorrin 5 => Precorrin 6X. Reaction R05219. No gene is listed for this step.
Step 7: Precorrin 6X => Precorrin 6Y. Reaction R05150. No gene is listed for this step.
Step 8: Precorrin 6Y => Precorrin 8X. Reaction R05149. No gene is listed for this step.
Step 9: Precorrin 8X <=> Hydrogenobyrinate (R05177, EC 5.4.99.61). Catalysed by precorrin-8X/cobalt-precorrin-8 methylmutase: cbiC.
Step 10: Hydrogenobyrinate => Hydrogenobyrinate a,c diamide. Hydrogenobyrinate + 2 L-Glutamine + 2 ATP + 2 H2O <=> Hydrogenobyrinate a,c diamide + 2 Orthophosphate + 2 L-Glutamate + 2 ADP (R05224, EC 6.3.5.9). Catalysed by cobyrinic acid a,c-diamide synthase: cbiA.
Step 11: Hydrogenobyrinate a,c diamide => Cob(II)yrinate a,c diamide. Hydrogenobyrinate a,c diamide + Cobalt ion + ATP + H2O <=> Cob(II)yrinate a,c diamide + Orthophosphate + ADP + H+ (R05227, EC 6.6.1.2). Catalysed by cobaltochelatase CobN: cobN (VNG_1566G).

Cobalamin biosynthesis, cobyrinate a,c-diamide => cobalamin (module M00122, partly present):
Step 1: Cob(II)yrinate a,c diamide => Adenosyl cobyrinate a,c diamide. 2 ATP + 2 Cob(II)yrinate a,c diamide + [Reduced NADPH---hemoprotein reductase] <=> 2 Triphosphate + 2 Adenosyl cobyrinate a,c diamide + [Oxidized NADPH---hemoprotein reductase] (R12184, EC 2.5.1.17). Catalysed by cob(I)alamin adenosyltransferase: VNG_1547C; cob(I)alamin adenosyltransferase: cobI (VNG_1574G).
Step 2: Adenosyl cobyrinate a,c diamide => Adenosyl cobyrinate hexaamide. Adenosyl cobyrinate a,c diamide + 4 L-Glutamine + 4 ATP + 4 H2O <=> Adenosyl cobyrinate hexaamide + 4 L-Glutamate + 4 Orthophosphate + 4 ADP (R05225, EC 6.3.5.10). Catalysed by adenosylcobyric acid synthase: cbiP (VNG_1576G).
Step 3: Adenosyl cobyrinate hexaamide => Adenosyl cobinamide. ATP + Adenosyl cobyrinate hexaamide + (R)-1-Aminopropan-2-ol <=> ADP + Orthophosphate + Adenosyl cobinamide (R07302, EC 6.3.1.10). Catalysed by adenosylcobinamide-phosphate synthase: VNG_1578H.
Step 4: Adenosyl cobinamide => Adenosyl cobinamide phosphate. Reaction R05221 or R06558. No gene is listed for this step.
* Alternative to steps 3-4: Adenosyl cobyrinate hexaamide => Adenosyl cobinamide phosphate. Adenosyl cobyrinate hexaamide + D-1-Aminopropan-2-ol O-phosphate + ATP <=> Adenosyl cobinamide phosphate + ADP + Orthophosphate (R06529, EC 6.3.1.10). Catalysed by adenosylcobinamide-phosphate synthase: VNG_1578H.
Step 5: Adenosyl cobinamide phosphate => Adenosine-GDP-cobinamide. Adenosyl cobinamide phosphate + GTP <=> Adenosine-GDP-cobinamide + Diphosphate (R05222, EC 2.7.7.62). Catalysed by adenosylcobinamide-phosphate guanylyltransferase: VNG_1581C.
Step 6: New starting compound: Dimethylbenzimidazole => N1-(5-Phospho-alpha-D-ribosyl)-5,6-dimethylbenzimidazole. Reaction R04148. No gene is listed for this step.
Step 7: N1-(5-Phospho-alpha-D-ribosyl)-5,6-dimethylbenzimidazole => alpha-Ribazole. Reaction R04594. No gene is listed for this step.
Step 8: Adenosine-GDP-cobinamide + alpha-Ribazole => Cobamide coenzyme. Cobamide coenzyme + GMP <=> Adenosine-GDP-cobinamide + alpha-Ribazole (R05223, EC 2.7.8.26). Catalysed by adenosylcobinamide-GDP ribazoletransferase: VNG_1580H.

Heme biosynthesis, archaea, siroheme => heme (module M00847, partly present):
Step 1: Siroheme => 12,18-Didecarboxysiroheme. Siroheme <=> 12,18-Didecarboxysiroheme + 2 CO2 (R12000, EC 4.1.1.111). Catalysed by siroheme decarboxylase: nirH (VNG_1776G), nirD (VNG_1911G).
Step 2: 12,18-Didecarboxysiroheme => Fe-coproporphyrin III. Reaction R12001. No gene is listed for this step.
Step 3: Fe-coproporphyrin III => Heme. Fe-coproporphyrin III + 2 S-Adenosyl-L-methionine <=> Heme + 2 CO2 + 2 5'-Deoxyadenosine + 2 L-Methionine (R12002, EC 1.3.98.6). Catalysed by AdoMet-dependent heme synthase: pqqE (VNG_1185G). Alternatively: Fe-coproporphyrin III + 2 Hydrogen peroxide <=> Heme + 2 CO2 + 4 H2O (R11522, EC 1.3.98.5). Catalysed by hydrogen peroxide-dependent heme synthase: VNG_2021C.

Further reactions:
* L-Glutamate => L-Glutamyl-tRNA(Glu). tRNA(Glu) + L-Glutamate + ATP <=> L-Glutamyl-tRNA(Glu) + Diphosphate + AMP (R05578, EC 6.1.1.17). Catalysed by glutamyl-tRNA synthetase: gltS (VNG_1153G).
* Cob(I)yrinate a,c diamide => Adenosyl cobyrinate a,c diamide. Cob(I)yrinate a,c diamide + ATP <=> Adenosyl cobyrinate a,c diamide + Triphosphate (R05220, EC 2.5.1.17). Catalysed by cob(I)alamin adenosyltransferase: VNG_1547C; cob(I)alamin adenosyltransferase: cobI.
* Protoporphyrin => Magnesium protoporphyrin. ATP + Protoporphyrin + Magnesium cation + H2O <=> ADP + Orthophosphate + Magnesium protoporphyrin + 2 H+ (R03877, EC 6.6.1.1). Catalysed by magnesium chelatase subunit D: hmcA (VNG_1565G).
* Heme => Heme O. Heme + H2O + trans,trans-Farnesyl diphosphate <=> Heme O + Diphosphate (R07411, EC 2.5.1.141). Catalysed by heme o synthase: ctaB (VNG_0666G).
* Heme O => Heme A. Heme O + H2O + 2 Acceptor <=> Heme A + 2 Reduced acceptor (R07412, EC 1.17.99.9). Catalysed by heme a synthase: ccp (VNG_1623G).
* Adenosyl cobinamide => Adenosyl cobyrinate hexaamide. Adenosyl cobyrinate hexaamide + (R)-1-Aminopropan-2-ol <=> Adenosyl cobinamide + H2O (R05226, EC 3.5.1.90). Catalysed by adenosylcobinamide hydrolase: VNG_1583C.
* Cob(I)alamin => Cobamide coenzyme. ATP + Cob(I)alamin <=> Triphosphate + Cobamide coenzyme (R01492, EC 2.5.1.17). Catalysed by cob(I)alamin adenosyltransferase: VNG_1547C; cob(I)alamin adenosyltransferase: cobI.
* L-Threonine O-3-phosphate => D-1-Aminopropan-2-ol O-phosphate. L-Threonine O-3-phosphate <=> D-1-Aminopropan-2-ol O-phosphate + CO2 (R06530, EC 4.1.1.81). Catalysed by threonine-phosphate decarboxylase: hisC2 (VNG_1582G).
* Cobinamide => Adenosyl cobinamide. ATP + Cobinamide <=> Triphosphate + Adenosyl cobinamide (R07268, EC 2.5.1.17). Catalysed by cob(I)alamin adenosyltransferase: VNG_1547C; cob(I)alamin adenosyltransferase: cobI.
